A KEGG organism pathway
Organism: Azospira oryzae (Prokaryotes > Bacteria > Betaproteobacteria > Azospira)
Derived from the reference map by orthology, which does not show that the pathway is active here.

## Reactions
* (3S,6R)-6-Isopropenyl-3-methyl-2-oxo-oxepanone => (5R)-6-Hydroxy-5-isopropenyl-2-methylhexanoate. (3S,6R)-6-Isopropenyl-3-methyl-2-oxo-oxepanone + H2O <=> (5R)-6-Hydroxy-5-isopropenyl-2-methylhexanoate (R06391, EC 3.1.1.83). Catalysed by epsilon-lactone hydrolase: Dsui_1821.
* (4R,7R)-4-Isopropenyl-7-methyl-2-oxo-oxepanone => (3R)-6-Hydroxy-3-isopropenyl-heptanoate. (4R,7R)-4-Isopropenyl-7-methyl-2-oxo-oxepanone + H2O <=> (3R)-6-Hydroxy-3-isopropenyl-heptanoate (R06390, EC 3.1.1.83). Catalysed by epsilon-lactone hydrolase: Dsui_1821.
* Perillyl aldehyde => Perillic acid. Perillyl aldehyde + H2O + NAD+ <=> Perillic acid + NADH + H+ (R06366, EC 1.2.1.3). Catalysed by aldehyde dehydrogenase (NAD+): Dsui_0105.
* (3S,6S)-6-Isopropenyl-3-methyl-2-oxo-oxepanone => (5S)-6-Hydroxy-5-isopropenyl-2-methylhexanoate. (3S,6S)-6-Isopropenyl-3-methyl-2-oxo-oxepanone + H2O <=> (5S)-6-Hydroxy-5-isopropenyl-2-methylhexanoate (R06393, EC 3.1.1.83). Catalysed by epsilon-lactone hydrolase: Dsui_1821.
* (4S,7R)-4-Isopropenyl-7-methyl-2-oxo-oxepanone => (3S)-6-Hydroxy-3-isopropenyl-heptanoate. (4S,7R)-4-Isopropenyl-7-methyl-2-oxo-oxepanone + H2O <=> (3S)-6-Hydroxy-3-isopropenyl-heptanoate (R06392, EC 3.1.1.83). Catalysed by epsilon-lactone hydrolase: Dsui_1821.

Name of this pathway: Limonene and pinene degradation - Azospira oryzae
KEGG pathway dsu00903
Class: Metabolism > Metabolism of terpenoids and polyketides
